Protein homeostasis > ubiquitin-proteasome system > ubiquitin-fold protein conjugation > Cullin-based ubiquitylation complexes > CUL4-DDB1 E3 ubiquitin ligase complexes > substrate adaptor activities > substrate adaptor (OZS3)
Gossypium hirsutum, MapMan bin assignment (PLAZA 5.0)

Identifier: 19.2.2.8.3.4.1
Parent bin: Protein homeostasis > ubiquitin-proteasome system > ubiquitin-fold protein conjugation > Cullin-based ubiquitylation complexes > CUL4-DDB1 E3 ubiquitin ligase complexes > substrate adaptor activities

Genes assigned to this bin (2):
- Gohir.A07G203800
- Gohir.D07G209800
